Pathway: Thermogenesis - Nannospalax galili (Upper Galilee mountains blind mole rat)
KEGG pathway ngi04714
Organism: Nannospalax galili (Upper Galilee mountains blind mole rat) (Eukaryotes > Animals > Mammals > Rodents)
Projected from a reference pathway through KEGG orthologs, so not all of it need apply to this organism.
Class: Organismal Systems > Environmental adaptation

[Interactions and regulation (reference wiring, genes placed by orthology)]
* Key: -> activation, -| inhibition, => induced expression, =| repressed expression, --- binding, -+- dissociation, ..> indirect effect, -/- lost interaction, ... state change.
* Triiodothyronine -| Prkaa2 group (Prkaa2, Prkaa1, Prkab1, Prkab2, Prkag3, Prkag2, Prkag1) (indirect effect)
* Prkaa2 group -| L-Noradrenaline (indirect effect)
* L-Noradrenaline -> 103734447 [ADRB3]
* 103734447 [ADRB3] -> Gnas/103741466 [GNAS]
* Gnas/103741466 [GNAS] -> Adcy1 group (Adcy1, Adcy2, Adcy3, Adcy4, Adcy5, Adcy6, Adcy7, Adcy8, Adcy9, Adcy10)
* Adcy1 group -> 3',5'-Cyclic AMP
* 3',5'-Cyclic AMP -> Prkacb/Prkaca
* Prkacb/Prkaca -> Plin1; Lipe; Creb1 group (Creb1, Creb3l2, Creb3l3, Creb3, Creb3l1, Creb3l4, Creb5); Kdm3b/Kdm3a; Map3k5 (phosphorylation)
* Map3k5 -> Map2k3 (phosphorylation)
* Map2k3 -> Mapk12 group (Mapk12, Mapk11, Mapk13, Mapk14) (phosphorylation)
* Mapk12 group -> Ppargc1a; Atf2 (phosphorylation)
* Ppargc1a => Ucp1
* Atf2 => Ppargc1a; Fgf21; Znf516; Ucp1
* Znf516 --- Kdm1a
* Kdm3b/Kdm3a --- Smarca4 group (Smarca4, Smarcb1, Smarcc1, Smarcc2, Smarcd2, Smarcd3, Smarcd1, Smarce1, Actg1, Actb, Actl6a, Actl6b, Arid1a, Arid1b, Dpf3, Dpf1, 103750271 [SMARCE1]); Pparg
* Kdm3b/Kdm3a => Ucp1
* Smarca4 group --- Pparg
* Creb1 group => Znf516; Ucp1
* Plin1 ..> Lipe
* Anandamide -> Cnr1
* Cnr1 -| Adcy1 group
* 2-Arachidonoylglycerol -> Cnr1
* Prdm16 --- Znf516; Kdm1a
* Nicotine -| Prkaa2 group (indirect effect)
* Estradiol-17beta -| Prkaa2 group (indirect effect)
* Gcg -| Prkaa2 group (indirect effect)
* Bmp8a -| Prkaa2 group (indirect effect)
* Fatty acid -> Ucp1
* Fgf21 -> Fgfr1
* Fgfr1 -> Frs2
* Frs2 -> Grb2
* Grb2 -> Sos2/Sos1
* Sos2/Sos1 -> Hras/Kras/Nras
* Hras/Kras/Nras -> Rps6ka6 group (Rps6ka6, Rps6ka2, Rps6ka3, Rps6ka1) (indirect effect)
* Rps6ka6 group -| Tsc1/Tsc2 (phosphorylation)
* Tsc1/Tsc2 -| Rheb
* Rheb -> Rptor; Mtor; Mlst8
* Mtor --- Mlst8
* Mtor -> Rps6kb2/Rps6kb1 (phosphorylation)
* Rps6kb2/Rps6kb1 -> Rps6 (phosphorylation)
* Rps6 => Ucp1; Fgf21
* Rptor --- Mtor
* Klb --- Fgfr1
* Npr1 -> 3',5'-Cyclic GMP
* 3',5'-Cyclic GMP -> Prkg1/Prkg2
* Prkg1/Prkg2 -> Plin1; Lipe; Mapk12 group (phosphorylation)
* Akt1s1 -| Rptor; Mtor

[Genes]
* Sdha (103749659): succinate dehydrogenase complex flavoprotein subunit A [K00234; EC 1.3.5.1]
* Sdhb (103725310): succinate dehydrogenase complex iron sulfur subunit B [K00235; EC 1.3.5.1]
* Sdhc (103745944): succinate dehydrogenase complex subunit C [K00236]
* Sdhd (103733879): succinate dehydrogenase complex subunit D [K00237]
* 103737005: cytochrome b-c1 complex subunit Rieske, mitochondrial [K00411; EC 7.1.1.8]
* CYTB (15088435): cytochrome b [K00412]
* 103735265: cytochrome c1, heme protein, mitochondrial [K00413]
* 103750218: cytochrome b-c1 complex subunit 1, mitochondrial [K00414]
* 103742750: cytochrome b-c1 complex subunit 2, mitochondrial [K00415]
* 103730312: cytochrome b-c1 complex subunit 6, mitochondrial [K00416]
* 103745841: cytochrome b-c1 complex subunit 7 [K00417]
* 103747034: cytochrome b-c1 complex subunit 8 [K00418]
* 103740458: cytochrome b-c1 complex subunit 9 [K00419]
* 103737315: cytochrome b-c1 complex subunit 10 [K00420]
* Mgll (103730350): monoglyceride lipase [K01054; EC 3.1.1.23]
* Acsl3 (103727775): acyl-CoA synthetase long-chain family member 3 [K01897; EC 6.2.1.3]
* Acsl5 (103731745): acyl-CoA synthetase long-chain family member 5 [K01897; EC 6.2.1.3]
* Acsl6 (103747021): acyl-CoA synthetase long-chain family member 6 [K01897; EC 6.2.1.3]
* Acsl4 (103750023): acyl-CoA synthetase long-chain family member 4 [K01897; EC 6.2.1.3]
* Acsl1 (103750478): acyl-CoA synthetase long-chain family member 1 [K01897; EC 6.2.1.3]
* ATP8 (15088427): ATP synthase F0 subunit 8 [K02125]
* ATP6 (15088428): ATP synthase F0 subunit 6 [K02126]
* Atp5pb (103734902): ATP synthase, H+ transporting, mitochondrial Fo complex subunit B1 [K02127]
* Atp5mc1 (103738355): ATP synthase, H+ transporting, mitochondrial Fo complex subunit C1 (subunit 9) [K02128]
* Atp5mc2 (103738742): ATP synthase, H+ transporting, mitochondrial Fo complex subunit C2 (subunit 9) [K02128]
* Atp5mc3 (103751764): ATP synthase, H+ transporting, mitochondrial Fo complex subunit C3 (subunit 9) [K02128]
* Atp5me (103726034): ATP synthase, H+ transporting, mitochondrial Fo complex subunit E [K02129]
* 103734930: ATP synthase subunit e, mitochondrial [K02129]
* Atp5mf (103726467): ATP synthase, H+ transporting, mitochondrial Fo complex subunit F2 [K02130]
* 103735115: ATP synthase subunit f, mitochondrial-like [K02130]
* Atp5pf (103745265): ATP synthase, H+ transporting, mitochondrial Fo complex subunit F6 [K02131]
* Atp5f1a (103727847): ATP synthase, H+ transporting, mitochondrial F1 complex, alpha subunit 1, cardiac muscle [K02132]
* Atp5f1b (103730213): ATP synthase, H+ transporting, mitochondrial F1 complex, beta polypeptide [K02133; EC 7.1.2.2]
* Atp5f1d (103737336): ATP synthase, H+ transporting, mitochondrial F1 complex, delta subunit [K02134]
* 103728042: ATP synthase subunit epsilon, mitochondrial-like [K02135]
* 103731787: ATP synthase subunit epsilon-like protein, mitochondrial [K02135]
* Atp5f1e (103741437): ATP synthase, H+ transporting, mitochondrial F1 complex, epsilon subunit [K02135]
* Atp5f1c (103727293): ATP synthase, H+ transporting, mitochondrial F1 complex, gamma polypeptide 1 [K02136]
* Atp5po (103736442): ATP synthase, H+ transporting, mitochondrial F1 complex, O subunit [K02137]
* Atp5pd (103732747): ATP synthase, H+ transporting, mitochondrial Fo complex subunit D [K02138]
* Atp5mg (103748299): ATP synthase, H+ transporting, mitochondrial Fo complex subunit G [K02140]
* COX1 (15088425): cytochrome c oxidase subunit I [K02256; EC 7.1.1.9]
* 103752045: protoheme IX farnesyltransferase, mitochondrial [K02257; EC 2.5.1.141]
* 103738411: cytochrome c oxidase assembly protein COX11, mitochondrial [K02258]
* Cox15 (103733173): cytochrome c oxidase assembly protein COX15 homolog [K02259; EC 1.17.99.9]
* 103741943: cytochrome c oxidase copper chaperone [K02260]
* COX2 (15088426): cytochrome c oxidase subunit II [K02261]
* COX3 (15088429): cytochrome c oxidase subunit III [K02262]
* 103729818: cytochrome c oxidase subunit 4 isoform 1, mitochondrial [K02263]
* 103731081: cytochrome c oxidase subunit 4 isoform 2, mitochondrial [K02263]
* 103736883: cytochrome c oxidase subunit 5A, mitochondrial [K02264]
* 103738129: cytochrome c oxidase subunit 5B, mitochondrial [K02265]
* 103726314: cytochrome c oxidase subunit 6A2, mitochondrial [K02266]
* 103740008: cytochrome c oxidase subunit 6A1, mitochondrial [K02266]
* 103729930: cytochrome c oxidase subunit 6B1 [K02267]
* 103744812: cytochrome c oxidase subunit 6B2 [K02267]
* 103732827: cytochrome c oxidase subunit 6C [K02268]
* 103729087: cytochrome c oxidase subunit 7A2, mitochondrial [K02270]
* Cox7a2l (103736386): cytochrome c oxidase subunit 7A-related protein, mitochondrial [K02270]
* 103750679: cytochrome c oxidase subunit 7A1, mitochondrial [K02270]
* 103737829: cytochrome c oxidase subunit 7B, mitochondrial [K02271]
* 103737882: cytochrome c oxidase subunit 7B2, mitochondrial [K02271]
* 103739114: cytochrome c oxidase subunit 7C, mitochondrial [K02272]
* 103749033: cytochrome c oxidase subunit 7C, mitochondrial [K02272]
* 103749082: cytochrome c oxidase subunit 7C, mitochondrial [K02272]
* 103738810: cytochrome c oxidase subunit 8A, mitochondrial [K02273]
* 103751059: cytochrome c oxidase subunit 8B, mitochondrial-like [K02273]
* 108490133: cytochrome c oxidase subunit 8C, mitochondrial-like [K02273]
* Hras (103751075): HRas proto-oncogene, GTPase [K02833]
* Rps6 (103743962): ribosomal protein S6 [K02991]
* Sos2 (103731514): SOS Ras/Rho guanine nucleotide exchange factor 2 [K03099]
* Sos1 (103743944): SOS Ras/Rac guanine nucleotide exchange factor 1 [K03099]
* ND1 (15088436): NADH dehydrogenase subunit 1 [K03878; EC 7.1.1.2]
* ND2 (15088424): NADH dehydrogenase subunit 2 [K03879; EC 7.1.1.2]
* ND3 (15088430): NADH dehydrogenase subunit 3 [K03880; EC 7.1.1.2]
* ND4 (15088432): NADH dehydrogenase subunit 4 [K03881; EC 7.1.1.2]
* ND4L (15088431): NADH dehydrogenase subunit 4L [K03882; EC 7.1.1.2]
* ND5 (15088433): NADH dehydrogenase subunit 5 [K03883; EC 7.1.1.2]
* ND6 (15088434): NADH dehydrogenase subunit 6 [K03884; EC 7.1.1.2]
* Ndufs1 (103744430): NADH:ubiquinone oxidoreductase core subunit S1 [K03934; EC 7.1.1.2]
* Ndufs2 (103745951): NADH:ubiquinone oxidoreductase core subunit S2 [K03935; EC 7.1.1.2]
* Ndufs3 (103742520): NADH:ubiquinone oxidoreductase core subunit S3 [K03936; EC 7.1.1.2]
* Ndufs4 (103734046): NADH:ubiquinone oxidoreductase subunit S4 [K03937]
* Ndufs5 (103747711): NADH:ubiquinone oxidoreductase subunit S5 [K03938]
* Ndufs6 (103749679): NADH:ubiquinone oxidoreductase subunit S6 [K03939]
* Ndufs7 (103737329): NADH:ubiquinone oxidoreductase core subunit S7 [K03940; EC 7.1.1.2]
* Ndufs8 (103744515): NADH:ubiquinone oxidoreductase core subunit S8 [K03941; EC 7.1.1.2]
* Ndufv1 (103725598): NADH:ubiquinone oxidoreductase core subunit V1 [K03942; EC 7.1.1.2]
* 103735420: NADH dehydrogenase [ubiquinone] flavoprotein 2, mitochondrial [K03943; EC 7.1.1.2]
* 103740029: NADH dehydrogenase [ubiquinone] flavoprotein 2, mitochondrial-like [K03943; EC 7.1.1.2]
* 103743266: NADH dehydrogenase [ubiquinone] flavoprotein 2, mitochondrial-like [K03943; EC 7.1.1.2]
* Ndufv3 (103729334): NADH:ubiquinone oxidoreductase subunit V3 [K03944]
* Ndufa1 (103742966): NADH:ubiquinone oxidoreductase subunit A1 [K03945]
* Ndufa2 (103736048): NADH:ubiquinone oxidoreductase subunit A2 [K03946]
* Ndufa3 (103729672): NADH:ubiquinone oxidoreductase subunit A3 [K03947]
* Coxfa4l2 (103742923): NDUFA4, mitochondrial complex associated like 2 [K03948]
* Coxfa4 (103751157): NDUFA4, mitochondrial complex associated [K03948]
* Ndufa5 (103727080): NADH:ubiquinone oxidoreductase subunit A5 [K03949]
* Ndufa6 (103743456): NADH:ubiquinone oxidoreductase subunit A6 [K03950]
* Ndufa7 (103743314): NADH:ubiquinone oxidoreductase subunit A7 [K03951]
* Ndufa8 (103734483): NADH:ubiquinone oxidoreductase subunit A8 [K03952]
* Ndufa9 (103727540): NADH:ubiquinone oxidoreductase subunit A9 [K03953]
* Ndufa10 (103730827): NADH:ubiquinone oxidoreductase subunit A10 [K03954]
* Ndufab1 (103742733): NADH:ubiquinone oxidoreductase subunit AB1 [K03955]
* Ndufa11 (103737201): NADH:ubiquinone oxidoreductase subunit A11 [K03956]
* Ndufb2 (103726106): NADH:ubiquinone oxidoreductase subunit B2 [K03958]
* Ndufb3 (103738676): NADH:ubiquinone oxidoreductase subunit B3 [K03959]
* Ndufb4 (103741953): NADH:ubiquinone oxidoreductase subunit B4 [K03960]
* Ndufb5 (103738589): NADH:ubiquinone oxidoreductase subunit B5 [K03961]
* Ndufb6 (103748443): NADH:ubiquinone oxidoreductase subunit B6 [K03962]
* Ndufb7 (103751840): NADH:ubiquinone oxidoreductase subunit B7 [K03963]
* Ndufb8 (103743985): NADH:ubiquinone oxidoreductase subunit B8 [K03964]
* Ndufb9 (103743906): NADH:ubiquinone oxidoreductase subunit B9 [K03965]
* Ndufb10 (103752441): NADH:ubiquinone oxidoreductase subunit B10 [K03966]
* Ndufc1 (103742366): NADH:ubiquinone oxidoreductase subunit C1 [K03967]
* Ndufc2 (103742997): NADH dehydrogenase [ubiquinone] 1 subunit C2 [K03968]
* 103734447: beta-3 adrenergic receptor-like [K04143]
* Cnr1 (103733077): cannabinoid receptor 1 [K04277]
* Prkacb (103728095): protein kinase cAMP-activated catalytic subunit beta [K04345; EC 2.7.11.11]
* Prkaca (103751850): protein kinase cAMP-activated catalytic subunit alpha [K04345; EC 2.7.11.11]
* Fgfr1 (103745770): fibroblast growth factor receptor 1 [K04362; EC 2.7.10.1]
* Grb2 (103732729): growth factor receptor bound protein 2 [K04364]
* Rps6ka6 (103725267): ribosomal protein S6 kinase A6 [K04373; EC 2.7.11.1]
* Rps6ka2 (103735725): ribosomal protein S6 kinase A2 [K04373; EC 2.7.11.1]
* Rps6ka3 (103736232): ribosomal protein S6 kinase A3 [K04373; EC 2.7.11.1]
* Rps6ka1 (103737117): ribosomal protein S6 kinase A1 [K04373; EC 2.7.11.1]
* Map3k5 (103724902): mitogen-activated protein kinase kinase kinase 5 [K04426; EC 2.7.11.25]
* Map2k3 (103724822): mitogen-activated protein kinase kinase 3 [K04432; EC 2.7.12.2]
* Mapk12 (103735473): mitogen-activated protein kinase 12 [K04441; EC 2.7.11.24]
* Mapk11 (103735474): mitogen-activated protein kinase 11 [K04441; EC 2.7.11.24]
* Mapk13 (103739659): mitogen-activated protein kinase 13 [K04441; EC 2.7.11.24]
* Mapk14 (103739660): mitogen-activated protein kinase 14 [K04441; EC 2.7.11.24]
* Atf2 (103751761): activating transcription factor 2 [K04450]
* 103741466: neuroendocrine secretory protein 55 [K04632]
* Gnas (103741475): GNAS complex locus [K04632]
* Rps6kb2 (103725586): ribosomal protein S6 kinase B2 [K04688; EC 2.7.11.1]
* Rps6kb1 (103741760): ribosomal protein S6 kinase B1 [K04688; EC 2.7.11.1]
* Gcg (103744092): glucagon [K05259]
* Actg1 (103730387): actin gamma 1 [K05692]
* Actb (103748659): actin beta [K05692]
* Creb1 (103744440): cAMP responsive element binding protein 1 [K05870]
* Lipe (103744591): lipase E, hormone sensitive type [K07188; EC 3.1.1.79]
* Prkaa2 (103734094): protein kinase AMP-activated catalytic subunit alpha 2 [K07198; EC 2.7.11.31]
* Prkaa1 (103741338): protein kinase AMP-activated catalytic subunit alpha 1 [K07198; EC 2.7.11.31]
* Prkab1 (103726789): protein kinase AMP-activated non-catalytic subunit beta 1 [K07199]
* Prkab2 (103731998): protein kinase AMP-activated non-catalytic subunit beta 2 [K07199]
* Prkag3 (103727728): protein kinase AMP-activated non-catalytic subunit gamma 3 [K07200]
* Prkag2 (103745323): protein kinase AMP-activated non-catalytic subunit gamma 2 [K07200]
* Prkag1 (103750569): protein kinase AMP-activated non-catalytic subunit gamma 1 [K07200]
* Ppargc1a (103737502): PPARG coactivator 1 alpha [K07202]
* Mtor (103732897): mechanistic target of rapamycin [K07203; EC 2.7.11.1]
* Rptor (103730533): regulatory associated protein of MTOR complex 1 [K07204]
* Tsc1 (103742835): tuberous sclerosis 1 [K07206]
* Tsc2 (103752451): tuberous sclerosis 2 [K07207]
* Rheb (103745322): Ras homolog enriched in brain [K07208]
* Prkg1 (103732508): protein kinase, cGMP-dependent, type I [K07376; EC 2.7.11.12]
* Kras (103736717): KRAS proto-oncogene, GTPase [K07827]
* Nras (103734938): neuroblastoma RAS viral oncogene homolog [K07828]
* Adcy1 (103741433): adenylate cyclase 1 [K08041; EC 4.6.1.1]
* Adcy2 (103735350): adenylate cyclase 2 [K08042; EC 4.6.1.1]
* Adcy3 (103746460): adenylate cyclase 3 [K08043; EC 4.6.1.1]
* Adcy4 (103739411): adenylate cyclase 4 [K08044; EC 4.6.1.1]
* Adcy5 (103741989): adenylate cyclase 5 [K08045; EC 4.6.1.1]
* Adcy6 (103750558): adenylate cyclase 6 [K08046; EC 4.6.1.1]
* Adcy7 (103730120): adenylate cyclase 7 [K08047; EC 4.6.1.1]
* Adcy8 (103743923): adenylate cyclase 8 [K08048; EC 4.6.1.1]
* Adcy9 (103744458): adenylate cyclase 9 [K08049; EC 4.6.1.1]
* Mlst8 (103743727): MTOR associated protein, LST8 homolog [K08266]
* Pparg (103751484): peroxisome proliferator activated receptor gamma [K08530]
* Cpt1a (103744525): carnitine palmitoyltransferase 1A [K08765; EC 2.3.1.21]
* Cpt2 (103730274): carnitine palmitoyltransferase 2 [K08766; EC 2.3.1.21]
* Plin1 (103749907): perilipin 1 [K08768]
* Ucp1 (103742377): uncoupling protein 1 [K08769]
* Ndufaf3 (103750203): NADH dehydrogenase [ubiquinone] 1 alpha subcomplex assembly factor 3 [K09008]
* Creb5 (103740829): cAMP responsive element binding protein 5 [K09047]
* Creb3l2 (103726130): cAMP responsive element binding protein 3 like 2 [K09048]
* Creb3l3 (103737277): cAMP responsive element binding protein 3 like 3 [K09048]
* Creb3 (103741536): cAMP responsive element binding protein 3 [K09048]
* Creb3l1 (103748795): cAMP responsive element binding protein 3 like 1 [K09048]
* Creb3l4 (103751688): cAMP responsive element binding protein 3 like 4 [K09048]
* Adcy10 (103731060): adenylate cyclase 10, soluble [K11265; EC 4.6.1.1]
* Actl6a (103738591): actin like 6A [K11340]
* Ndufb11 (103726494): NADH:ubiquinone oxidoreductase subunit B11 [K11351]
* Ndufa12 (103733271): NADH:ubiquinone oxidoreductase subunit A12 [K11352]
* Ndufa13 (103726834): NADH:ubiquinone oxidoreductase subunit A13 [K11353]
* Sirt6 (103737237): sirtuin 6 [K11416; EC 2.3.1.286]
* Kdm1a (103746403): lysine demethylase 1A [K11450; EC 1.14.99.66]
* Smarca4 (103734566): SWI/SNF related, matrix associated, actin dependent regulator of chromatin, subfamily a, member 4 [K11647; EC 5.6.2.-]
* Smarcb1 (103740070): SWI/SNF related, matrix associated, actin dependent regulator of chromatin, subfamily b, member 1 [K11648]
* Smarcc1 (103732182): SWI/SNF related, matrix associated, actin dependent regulator of chromatin subfamily c member 1 [K11649]
* Smarcc2 (103746508): SWI/SNF related, matrix associated, actin dependent regulator of chromatin subfamily c member 2 [K11649]
* Smarcd2 (103744749): SWI/SNF related, matrix associated, actin dependent regulator of chromatin, subfamily d, member 2 [K11650]
* Smarcd3 (103745317): SWI/SNF related, matrix associated, actin dependent regulator of chromatin, subfamily d, member 3 [K11650]
* Smarcd1 (103746542): SWI/SNF related, matrix associated, actin dependent regulator of chromatin, subfamily d, member 1 [K11650]
* Smarce1 (103735814): SWI/SNF related, matrix associated, actin dependent regulator of chromatin, subfamily e, member 1 [K11651]
* 103750271: SWI\/SNF-related matrix-associated actin-dependent regulator of chromatin subfamily E member 1-like [K11651]
* Actl6b (103733510): actin like 6B [K11652]
* Arid1a (103737119): AT-rich interaction domain 1A [K11653]
* Arid1b (103739322): AT-rich interaction domain 1B [K11653]
* Npr1 (103751781): natriuretic peptide receptor 1 [K12323; EC 4.6.1.2]
* Nppa (103747472): natriuretic peptide A [K12334]
* Nppb (103747473): natriuretic peptide B [K12335]
* Frs2 (103726237): fibroblast growth factor receptor substrate 2 [K12461]
* Slc25a20 (103750210): solute carrier family 25 (mitochondrial carnitine/acylcarnitine transporter), member 20 [K15109]
* Kdm3b (103735156): lysine demethylase 3B [K15601; EC 1.14.11.65]
* Kdm3a (103737052): lysine demethylase 3A [K15601; EC 1.14.11.65]
* Akt1s1 (103743684): AKT1 substrate 1 [K16184]
* Bmp8a (103736699): bone morphogenetic protein 8a [K16622]
* Pnpla2 (103751092): patatin like phospholipase domain containing 2 [K16816; EC 3.1.1.3]
* 103742423: mitochondrial inner membrane protein COX18 [K17797]
* Ndufaf1 (103744933): NADH dehydrogenase [ubiquinone] 1 alpha subcomplex assembly factor 1 [K18159]
* Ndufaf2 (103752542): NADH dehydrogenase [ubiquinone] 1 alpha subcomplex assembly factor 2 [K18160]
* Ndufaf4 (103739276): NADH dehydrogenase [ubiquinone] 1 alpha subcomplex assembly factor 4 [K18161]
* Ndufaf6 (103745834): NADH dehydrogenase [ubiquinone] 1 alpha subcomplex assembly factor 6 [K18163]
* Ndufaf7 (103725272): NADH dehydrogenase [ubiquinone] 1 alpha subcomplex assembly factor 7 [K18164]
* 103735916: cytochrome c oxidase assembly factor 3, animal type [K18175]
* 103749831: cytochrome c oxidase assembly factor 4 [K18177]
* 103744155: cytochrome c oxidase assembly factor 5 [K18178]
* 103730245: cytochrome c oxidase assembly factor 7 [K18180]
* 103744200: cytochrome c oxidase assembly protein subunit 16 [K18182]
* 103748693: cytochrome c oxidase assembly protein subunit 19 [K18183]
* 103746875: cytochrome c oxidase assembly protein subunit 20 [K18184]
* Prkg2 (103735969): protein kinase, cGMP-dependent, type II [K19477; EC 2.7.11.12]
* Cpt1b (103735491): carnitine palmitoyltransferase 1B [K19523; EC 2.3.1.21]
* Cpt1c (103743677): carnitine palmitoyltransferase 1C [K19524; EC 2.3.1.21]
* Dpf3 (103747397): double PHD fingers 3 [K22198]
* Dpf1 (103750701): double PHD fingers 1 [K22198]
* Klb (103734340): beta-klotho [K22404]
* Prdm16 (103749783): PR/SET domain 16 [K22410; EC 2.1.1.367]
* Znf516 (103748122): zinc finger protein 516 [K22411]
* Fgf21 (103743629): fibroblast growth factor 21 [K22429]
* Ndufaf8 (103730447): NADH dehydrogenase [ubiquinone] 1 alpha subcomplex assembly factor 8 [K24726]
